# protein > degradation > ubiquitin > proteasom;protein > targeting > peroxisomes

Organism: Chlamydomonas reinhardtii
Source: MapMan bin assignment (MapMan 3, JGI v5.5)

Genes assigned to this bin (1):
- CHLRE_16g679200v5 (uncharacterized protein)

Parent bin: protein > degradation > ubiquitin > proteasom;protein > targeting
